A KEGG organism pathway
Organism: Flagellimonas alginilytica (Prokaryotes > Bacteria > Bacteroidota > Flagellimonas)
The steps and any description are KEGG's general ones. This genome's genes are matched to them by orthology.
Only part of this genome's gene assignments is listed here.

[Genes]
rpoB (ABTP35_11430): DNA-directed RNA polymerase subunit beta [K03043; EC 2.7.7.6]
rpoC (ABTP35_11435): DNA-directed RNA polymerase subunit beta' [K03046; EC 2.7.7.6]

This pathway is RNA polymerase - Flagellimonas alginilytica.
KEGG pathway faj03020
Class: Genetic Information Processing > Transcription
